Sterol Biosynthesis in Mycoplasma parvum str Indiana
Subsystem of EMBL GEMs Mycoplasma parvum str Indiana, a genome-scale metabolic model of Mycoplasma parvum str Indiana. It holds 3 reactions.
The model file names no subsystems; reactions are grouped by the subsystem or pathway that their identifiers have in BiGG, VMH, KEGG or MetaCyc, so a group may be only a fragment of its pathway.

1. Mevalonate kinase  utp, EC 2.7.1.36
   UTP + R Mevalonate => H+ + UDP + R 5 Phosphomevalonate  (cytosol)

2. Phosphomevalonate kinase, EC 2.7.4.2
   ATP + R 5 Phosphomevalonate => ADP + R 5 Diphosphomevalonate  (cytosol)

3. Diphosphomevalonate decarboxylase, EC 4.1.1.33
   ATP + R 5 Diphosphomevalonate => ADP + CO2 + Isopentenyl diphosphate + Phosphate  (cytosol)